Organism: Spirodela polyrhiza
Source: MapMan bin assignment (MapMan store resource 545)

Genes assigned to this bin (1):
- spipo22g0034800

MapMan bin: Protein translocation > plasmodesmata intercellular trafficking > regulatory protein (SIEL)
Identifier: 23.6.1
Parent bin: Protein translocation > plasmodesmata intercellular trafficking
